Murein Recycling in Mycoplasma iowae 695
Subsystem of EMBL GEMs Mycoplasma iowae 695, a genome-scale metabolic model of Mycoplasma iowae 695. It holds 3 reactions and 1 gene.
The model file names no subsystems; reactions are grouped by the subsystem or pathway that their identifiers have in BiGG, VMH, KEGG or MetaCyc, so a group may be only a fragment of its pathway.

1. Tetrapeptide (LalaDgluMdapDala) transport via ABC system (periplasm) (4PEPTabcpp)
   ATP [cytosol] + H2O [cytosol] + L-alanine-D-glutamate-meso-2,6-diaminoheptanedioate-D-alanine [periplasm] → L-alanine-D-glutamate-meso-2,6-diaminoheptanedioate-D-alanine [cytosol] + ADP [cytosol] + H+ [cytosol] + Phosphate [cytosol]

2. Tetrapeptide L,D-carboxypeptidase (4PCP)
   L-alanine-D-glutamate-meso-2,6-diaminoheptanedioate-D-alanine + H2O → L-alanine-D-glutamate-meso-2,6-diaminoheptanedioate + D-Alanine  (cytosol)
   Genes: WP_081463038.1

3. UDP-N-acetylmuramate:L-alanyl-gamma-D-glutamyl-meso-diaminopimelate ligase (UM3PL)
   L-alanine-D-glutamate-meso-2,6-diaminoheptanedioate + ATP + UDP-N-acetylmuramate → ADP + H+ + Phosphate + UDP-N-acetylmuramoyl-L-alanyl-D-gamma-glutamyl-meso-2,6-diaminopimelate  (cytosol)